# Carbohydrate digestion and absorption - Papio anubis (olive baboon)
KEGG pathway panu04973
Organism: Papio anubis (olive baboon) (Eukaryotes > Animals > Mammals > Primates)
Genes are placed on KEGG's reference pathway by orthology. The organism may not use every step.
Class: Organismal Systems > Digestive system

Interactions and regulation (reference wiring, genes placed by orthology)
* Key: -> activation, -| inhibition, => induced expression, =| repressed expression, --- binding, -+- dissociation, ..> indirect effect, -/- lost interaction, ... state change.
* D-Fructose -> PIK3R1 group (PIK3R1, PIK3R3, PIK3R2, PIK3CD, PIK3CA, PIK3CB)
* PIK3R1 group -> Phosphatidylinositol-3,4,5-trisphosphate
* Phosphatidylinositol-3,4,5-trisphosphate -> AKT2/AKT3/AKT1
* AKT2/AKT3/AKT1 -> SLC2A5 (indirect effect)
* the complex of TAS1R2 + TAS1R3 -> GNAT3
* GNAT3 -> PLCB1 group (PLCB1, PLCB4, PLCB2, PLCB3)
* PLCB1 group -> Diacylglycerol
* Diacylglycerol -> PRKCB
* PRKCB -> SLC2A2 (indirect effect)

Genes
* HK3 (101022816): hexokinase-3 isoform X1 [K00844; EC 2.7.1.1]
* HK2 (101024623): hexokinase-2 [K00844; EC 2.7.1.1]
* HK1 (101025527): hexokinase-1 isoform X2 [K00844; EC 2.7.1.1]
* HKDC1 (101026703): hexokinase HKDC1 isoform X2 [K00844; EC 2.7.1.1]
* PIK3CD (101002278): LOW QUALITY PROTEIN: phosphatidylinositol 4,5-bisphosphate 3-kinase catalytic subunit delta isoform [K00922; EC 2.7.1.153]
* PIK3CA (101004976): phosphatidylinositol 4,5-bisphosphate 3-kinase catalytic subunit alpha isoform isoform X1 [K00922; EC 2.7.1.153]
* PIK3CB (101008699): phosphatidylinositol 4,5-bisphosphate 3-kinase catalytic subunit beta isoform isoform X1 [K00922; EC 2.7.1.153]
* G6PC3 (101003602): glucose-6-phosphatase 3 isoform X1 [K01084; EC 3.1.3.9]
* G6PC2 (101008313): LOW QUALITY PROTEIN: glucose-6-phosphatase 2 [K01084; EC 3.1.3.9]
* G6PC1 (101015676): glucose-6-phosphatase [K01084; EC 3.1.3.9]
* 101017419: LOW QUALITY PROTEIN: pancreatic alpha-amylase [K01176; EC 3.2.1.1]
* 101018739: pancreatic alpha-amylase-like [K01176; EC 3.2.1.1]
* 116268615: alpha-amylase 1 [K01176; EC 3.2.1.1]
* SI (101010666): sucrase-isomaltase, intestinal [K01203; EC 3.2.1.48, 3.2.1.10]
* LCT (101022382): lactase-phlorizin hydrolase [K01229; EC 3.2.1.108, 3.2.1.62]
* FXYD2 (103877943): sodium/potassium-transporting ATPase subunit gamma isoform X2 [K01538]
* ATP1A1 (101007483): sodium/potassium-transporting ATPase subunit alpha-1 isoform X1 [K01539; EC 7.2.2.13]
* ATP1A4 (101014462): sodium/potassium-transporting ATPase subunit alpha-4 isoform X1 [K01539; EC 7.2.2.13]
* ATP1A3 (101015462): sodium/potassium-transporting ATPase subunit alpha-3 [K01539; EC 7.2.2.13]
* ATP1A2 (103877144): sodium/potassium-transporting ATPase subunit alpha-2 [K01539; EC 7.2.2.13]
* ATP1B2 (101006275): sodium/potassium-transporting ATPase subunit beta-2 [K01540]
* ATP1B1 (101006820): sodium/potassium-transporting ATPase subunit beta-1 [K01540]
* ATP1B4 (101010604): protein ATP1B4 isoform X2 [K01540]
* ATP1B3 (101021451): sodium/potassium-transporting ATPase subunit beta-3 isoform X2 [K01540]
* PIK3R1 (100510873): phosphatidylinositol 3-kinase regulatory subunit alpha isoform X4 [K02649]
* PIK3R3 (101002971): phosphatidylinositol 3-kinase regulatory subunit gamma isoform X1 [K02649]
* PIK3R2 (101009981): phosphatidylinositol 3-kinase regulatory subunit beta [K02649]
* AKT2 (100381179): RAC-beta serine/threonine-protein kinase [K04456; EC 2.7.11.1]
* AKT3 (100997634): RAC-gamma serine/threonine-protein kinase isoform X1 [K04456; EC 2.7.11.1]
* AKT1 (101000402): RAC-alpha serine/threonine-protein kinase isoform X1 [K04456; EC 2.7.11.1]
* TAS1R2 (101007241): taste receptor type 1 member 2 [K04625]
* TAS1R3 (101006688): taste receptor type 1 member 3 [K04626]
* CACNA1D (101002070): voltage-dependent L-type calcium channel subunit alpha-1D isoform X6 [K04851]
* PLCB1 (100998763): 1-phosphatidylinositol 4,5-bisphosphate phosphodiesterase beta-1 isoform X1 [K05858; EC 3.1.4.11]
* PLCB4 (100999120): 1-phosphatidylinositol 4,5-bisphosphate phosphodiesterase beta-4 isoform X5 [K05858; EC 3.1.4.11]
* PLCB2 (101010000): 1-phosphatidylinositol 4,5-bisphosphate phosphodiesterase beta-2 isoform X4 [K05858; EC 3.1.4.11]
* PLCB3 (101012903): 1-phosphatidylinositol 4,5-bisphosphate phosphodiesterase beta-3 [K05858; EC 3.1.4.11]
* SLC2A2 (101022043): MFS transporter, SP family, solute carrier family 2 (facilitated glucose transporter), member 2 [K07593]
* SLC2A5 (100997378): MFS transporter, SP family, solute carrier family 2 (facilitated glucose/fructose transporter), member 5 [K08143]
* SLC37A4 (101026632): MFS transporter, OPA family, solute carrier family 37 (glycerol-6-phosphate transporter), member 4 [K08171]
* MGAM (101001849): LOW QUALITY PROTEIN: maltase-glucoamylase, intestinal [K12047; EC 3.2.1.20, 3.2.1.3]
* MGAM2 (101002905): putative maltase-glucoamylase-like protein FLJ16351 [K12047; EC 3.2.1.20, 3.2.1.3]
* SLC5A1 (100137235): solute carrier family 5 (sodium/glucose cotransporter), member 1 [K14158]
* PRKCB (101009865): protein kinase C beta type isoform X1 [K19662; EC 2.7.11.13]
* GNAT3 (101020173): guanine nucleotide-binding protein G(t) subunit alpha 3 [K19729]
